Organism: Danio rerio

Inferred computationally, by protein orthology, from the curated human pathway; names of forms and residue numbers follow that pathway's proteins.

Steps, following the curated links (steps without a link are placed after those that make their inputs):

1. E2F6 binds TFDP1
Reaction: E2F6 + tfdp1a -> E2F6:TFDP1
Location: nucleoplasm
Where:
  E2F6:TFDP1 = complex of E2F6, tfdp1a
PMID: 12004135, 9501179, 9704927, 9689056
Followed by: step 2, step 8, step 5

2. E2F6:TFDP1 binds to MGA:MAX
Reaction: MGA:MAX + E2F6:TFDP1 -> E2F6:TFDP1:MGA:MAX
Location: nucleoplasm
Where:
  MGA:MAX = complex of MAX, mgaa
  E2F6:TFDP1:MGA:MAX = complex of MGA:MAX, E2F6:TFDP1
PMID: 12004135
Followed by: step 3

3. EHMT1:EHMT2 complex binds E2F6.com-1 core
Reaction: EHMT1:EHMT2 + E2F6:TFDP1:MGA:MAX -> E2F6:TFDP1:MGA:MAX:EHMT1:EHMT2
Location: nucleoplasm
Where:
  EHMT1:EHMT2 = complex of EHMT2, EHMT1
  E2F6:TFDP1:MGA:MAX:EHMT1:EHMT2 = complex of EHMT1:EHMT2, E2F6:TFDP1:MGA:MAX
PMID: 12004135
Followed by: step 4

4. CBX3 and PRC1.6 associate with E2F6.com-1
Reaction: cbx3a + PRC1.6 (PCGF6:L3MBTL2:RING1,RNF2:YAF2) + E2F6:TFDP1:MGA:MAX:EHMT1:EHMT2 -> E2F6:TFDP1:MGA:MAX:EHMT1:EHMT2:CBX3:PRC1.6
Location: nucleoplasm
Where:
  PRC1.6 (PCGF6:L3MBTL2:RING1,RNF2:YAF2) = complex of l3mbtl2 homologue F1R4V8, YAF2, PCGF6, RNF2
  E2F6:TFDP1:MGA:MAX:EHMT1:EHMT2:CBX3:PRC1.6 = complex of cbx3a, E2F6:TFDP1:MGA:MAX:EHMT1:EHMT2, PRC1.6 (PCGF6:L3MBTL2:RING1,RNF2:YAF2)
PMID: 12004135

5. E2F6:TFDP1 binds EPC1
Reaction: epc1b + E2F6:TFDP1 -> E2F6:TFDP1:EPC1
Location: nucleoplasm
Where:
  E2F6:TFDP1:EPC1 = complex of epc1b, E2F6:TFDP1
PMID: 15536069
Followed by: step 6

6. E2F6:TFDP1:EPC1 binds the PRC2 complex
Reaction: E2F6:TFDP1:EPC1 + PRC2 (EZH2) Core -> E2F6:TFDP1:EPC1:PRC2 (EZH2) core
Location: nucleoplasm
Where:
  PRC2 (EZH2) Core = complex of EED, suz12b, RBBP4,7, EZH2
  RBBP4,7 = any of RBBP4, RBBP7
  E2F6:TFDP1:EPC1:PRC2 (EZH2) core = complex of E2F6:TFDP1:EPC1, PRC2 (EZH2) Core
PMID: 15536069

7. E2F6 binds TFDP2
Reaction: TFDP2 + E2F6 -> E2F6:TFDP2
Location: nucleoplasm
Where:
  E2F6:TFDP2 = complex of TFDP2, E2F6
PMID: 9501179, 9689056
Followed by: step 8

8. E2F6 binds the PRC1 complex
Reaction: E2F6:(TFDP1,TFDP2) + PRC1 (BMI1,PCGF2:RYBP:RING1:PHC1,PHC3) -> E2F6:(TFDP1,TFDP2):PRC1 (BMI1,PCGF2:RYBP:RING1:PHC1,PHC3)
Location: nucleoplasm
Where:
  E2F6:(TFDP1,TFDP2) = any of E2F6:TFDP1, E2F6:TFDP2
  PRC1 (BMI1,PCGF2:RYBP:RING1:PHC1,PHC3) = complex of rybpb, Ghost homologue of RING1, bmi1a, Homologues of PHC1
  Homologues of PHC1 = any of PHC1, phc2b(1-1004), PHC1 (phc2a)
  E2F6:(TFDP1,TFDP2):PRC1 (BMI1,PCGF2:RYBP:RING1:PHC1,PHC3) = complex of E2F6:(TFDP1,TFDP2), PRC1 (BMI1,PCGF2:RYBP:RING1:PHC1,PHC3)
PMID: 11171983, 17001316

9. E2F6 forms the PRC1L4 complex
Reaction: cbx3a + l3mbtl2 homologue F1R4V8 + E2F6 + PCGF6 + RNF2 -> PRC1L4
Location: nucleoplasm
Where:
  PRC1L4 = complex of cbx3a, l3mbtl2 homologue F1R4V8, E2F6, PCGF6, RNF2
PMID: 21596310

Members (23): E7F4T8, F1QKB1, F1R4V8, Q5TZC4, bmi1a, cbx3a, eed, ehmt2, epc1b, ezh2, max, mgaa, pcgf6, phc2a, phc2b, rbbp4, rbbp7, rnf2, rybpb, suz12b, tfdp1a, tfdp2, yaf2

These steps make up the pathway: Transcriptional Regulation by E2F6
Reactome R-DRE-8953750; GO: negative regulation of G0 to G1 transition (GO:0070317)

Part of: Generic Transcription Pathway

PMID: 12909625, 27160911, 23954429, 12004135, 9501179, 15574595, 9704927, 12101104, 21596310, 9689056